Phosphatidylinositol phosphate biosynthesis in Mycobacterium aquaticum

Class: Phospholipid metabolism. Proteins placed by automatic annotation (unreviewed entries).

Member. Genes: BST13_25650 (A0A1X0AN00)
  a CDP-1,2-diacyl-sn-glycerol + 1D-myo-inositol 3-phosphate = a 1,2-diacyl-sn-glycero-3-phospho-(1D-myo-inositol-3-phosphate) + CMP + H(+) [RHEA:60504]
  1,2-di-(9Z-octadecenoyl)-sn-glycero-3-cytidine-5'-diphosphate + 1D-myo-inositol 3-phosphate = 1,2-di-(9Z-octadecenoyl)-sn-glycero-3-phospho-(1D-myo-inositol-3-phosphate) + CMP + H(+) [RHEA:61216]
